Vitamin B6 metabolism - Shewanella amazonensis
KEGG pathway saz00750
Organism: Shewanella amazonensis (Prokaryotes > Bacteria > other Gammaproteobacteria > Shewanella)
The steps and any description are KEGG's general ones. This genome's genes are matched to them by orthology.
Class: Metabolism > Metabolism of cofactors and vitamins

Pyridoxal phosphate biosynthesis, erythrose-4P => pyridoxal-P (module M00124, complete in this genome)
Step 1: D-Erythrose 4-phosphate <=> 4-Phospho-D-erythronate. D-Erythrose 4-phosphate + NAD+ + H2O <=> 4-Phospho-D-erythronate + NADH + H+ (R01825, EC 1.2.1.72). Catalysed by D-erythrose 4-phosphate dehydrogenase: Sama_2758.
Step 2: 4-Phospho-D-erythronate <=> 2-Oxo-3-hydroxy-4-phosphobutanoate. 4-Phospho-D-erythronate + NAD+ <=> 2-Oxo-3-hydroxy-4-phosphobutanoate + NADH + H+ (R04210, EC 1.1.1.290). Catalysed by erythronate-4-phosphate dehydrogenase: Sama_2153.
Step 3: 2-Oxo-3-hydroxy-4-phosphobutanoate <=> O-Phospho-4-hydroxy-L-threonine. O-Phospho-4-hydroxy-L-threonine + 2-Oxoglutarate <=> 2-Oxo-3-hydroxy-4-phosphobutanoate + L-Glutamate (R05085, EC 2.6.1.52). Catalysed by phosphoserine aminotransferase: Sama_1732.
Step 4: O-Phospho-4-hydroxy-L-threonine => 2-Amino-3-oxo-4-phosphonooxybutyrate. O-Phospho-4-hydroxy-L-threonine + NAD+ <=> 2-Amino-3-oxo-4-phosphonooxybutyrate + NADH + H+ (R05681, EC 1.1.1.262). Catalysed by 4-hydroxythreonine-4-phosphate dehydrogenase: Sama_2818.
Step 5: 2-Amino-3-oxo-4-phosphonooxybutyrate => 3-Amino-2-oxopropyl phosphate. 2-Amino-3-oxo-4-phosphonooxybutyrate <=> 3-Amino-2-oxopropyl phosphate + CO2 (R07406, EC 1.1.1.262). Catalysed by 4-hydroxythreonine-4-phosphate dehydrogenase: Sama_2818.
Step 6: 3-Amino-2-oxopropyl phosphate => Pyridoxine phosphate. 3-Amino-2-oxopropyl phosphate + 1-Deoxy-D-xylulose 5-phosphate <=> Pyridoxine phosphate + Orthophosphate + 2 H2O (R05838, EC 2.6.99.2). Catalysed by pyridoxine 5-phosphate synthase: Sama_0883.
Step 7: Pyridoxine phosphate => Pyridoxal phosphate. Pyridoxine phosphate + Oxygen <=> Hydrogen peroxide + Pyridoxal phosphate (R00278, EC 1.4.3.5). Catalysed by pyridoxamine 5'-phosphate oxidase: Sama_1961.

Further reactions
  O-Phospho-4-hydroxy-L-threonine => 4-Hydroxy-L-threonine. O-Phospho-4-hydroxy-L-threonine + H2O <=> 4-Hydroxy-L-threonine + Orthophosphate (R05086, EC 4.2.3.1). Catalysed by threonine synthase: Sama_0907.
  Pyridoxine <=> Pyridoxal. Pyridoxine + Oxygen <=> Pyridoxal + Hydrogen peroxide (R01711, EC 1.4.3.5). Catalysed by pyridoxamine 5'-phosphate oxidase: Sama_1961.
  Pyridoxamine phosphate => Pyridoxal phosphate. Pyridoxamine phosphate + H2O + Oxygen <=> Pyridoxal phosphate + Ammonia + Hydrogen peroxide (R00277, EC 1.4.3.5). Catalysed by pyridoxamine 5'-phosphate oxidase: Sama_1961.
  Pyridoxamine <=> Pyridoxal. Pyridoxamine + H2O + Oxygen <=> Pyridoxal + Ammonia + Hydrogen peroxide (R01710, EC 1.4.3.5). Catalysed by pyridoxamine 5'-phosphate oxidase: Sama_1961.

Modules complete in this genome
  Pyridoxal phosphate biosynthesis, erythrose-4P => pyridoxal-P (M00124)
